# Naphthalene degradation - Photobacterium profundum
KEGG pathway ppr00626
Organism: Photobacterium profundum (Prokaryotes > Bacteria > other Gammaproteobacteria > Photobacterium)
Derived from the reference map by orthology, which does not show that the pathway is active here.
Class: Metabolism > Xenobiotics biodegradation and metabolism

[Reactions]
  1-Hydroxymethylnaphthalene => 1-Naphthaldehyde. 1-Hydroxymethylnaphthalene + NAD+ <=> 1-Naphthaldehyde + NADH + H+ (R06917, EC 1.1.1.1). Catalysed by S-(hydroxymethyl)glutathione dehydrogenase / alcohol dehydrogenase: PA3629 (PBPRA0784), PA3629 (PBPRA1480); acetaldehyde dehydrogenase / alcohol dehydrogenase: ADHE (PBPRA1103); alcohol dehydrogenase: YIAY (PBPRA2519).
  (2-Naphthyl)methanol => 2-Naphthaldehyde. (2-Naphthyl)methanol + NAD+ <=> 2-Naphthaldehyde + NADH + H+ (R06927, EC 1.1.1.1). Catalysed by S-(hydroxymethyl)glutathione dehydrogenase / alcohol dehydrogenase: PA3629; acetaldehyde dehydrogenase / alcohol dehydrogenase: ADHE; alcohol dehydrogenase: YIAY.
